Organism: Aspergillus coremiiformis. Proteins placed by automatic annotation (unreviewed entries).

Sub-pathway: L-serine from 3-phospho-D-glycerate
Step 1 of 3: phosphoglycerate dehydrogenase (EC 1.1.1.95); 2-oxoglutarate reductase (EC 1.1.1.399). Genes: BDV28DRAFT_142518 (A0A5N6YYV9)
  (2R)-3-phosphoglycerate + NAD(+) = 3-phosphooxypyruvate + NADH + H(+) [RHEA:12641]
  (R)-2-hydroxyglutarate + NAD(+) = 2-oxoglutarate + NADH + H(+) [RHEA:49612]
Step 2 of 3: phosphoserine transaminase (EC 2.6.1.52). Genes: BDV28DRAFT_127247 (A0A5N6ZG82)
  O-phospho-L-serine + 2-oxoglutarate = 3-phosphooxypyruvate + L-glutamate [RHEA:14329]
  4-(phosphooxy)-L-threonine + 2-oxoglutarate = (R)-3-hydroxy-2-oxo-4-phosphooxybutanoate + L-glutamate [RHEA:16573]

Not placed at a step:
Other members. Genes: BDV28DRAFT_6567 (A0A5N6Z4S3)

Pathway: L-serine biosynthesis (amino-acid biosynthesis) in Aspergillus coremiiformis.
